Protein glycosylation in Niveomyces insectorum RCEF 264

Class: Protein modification. Proteins placed by automatic annotation (unreviewed entries).

Member: UDP-N-acetylglucosamine--dolichyl-phosphate N-acetylglucosaminephosphotransferase (EC 2.7.8.15). Genes: SPI_00598 (A0A168A8R7)
  a di-trans,poly-cis-dolichyl phosphate + UDP-N-acetyl-alpha-D-glucosamine = an N-acetyl-alpha-D-glucosaminyl-diphospho-di-trans,poly-cis-dolichol + UMP [RHEA:13289]
Member: dolichyl-phosphate-mannose--protein mannosyltransferase (EC 2.4.1.109). Genes: SPI_03515 (A0A162J3Q1)
  a di-trans,poly-cis-dolichyl beta-D-mannosyl phosphate + L-seryl-[protein] = 3-O-(alpha-D-mannosyl)-L-seryl-[protein] + a di-trans,poly-cis-dolichyl phosphate + H(+) [RHEA:17377]
  a di-trans,poly-cis-dolichyl beta-D-mannosyl phosphate + L-threonyl-[protein] = 3-O-(alpha-D-mannosyl)-L-threonyl-[protein] + a di-trans,poly-cis-dolichyl phosphate + H(+) [RHEA:53396]
Member: dolichyl-phosphate beta-D-mannosyltransferase (EC 2.4.1.83). Genes: SPI_01981 (A0A167XNM6)
  a di-trans,poly-cis-dolichyl phosphate + GDP-alpha-D-mannose = a di-trans,poly-cis-dolichyl beta-D-mannosyl phosphate + GDP [RHEA:21184]
Member: dolichyl-diphosphooligosaccharide--protein glycotransferase (EC 2.4.99.18). Genes: SPI_07571 (A0A167PDX3)
  a di-trans,poly-cis-dolichyl diphosphooligosaccharide + L-asparaginyl-[protein] = N(4)-(oligosaccharide-(1->4)-N-acetyl-beta-D-glucosaminyl-(1->4)-N-acetyl-beta-D-glucosaminyl)-L-asparaginyl-[protein] + a di-trans,poly-cis-dolichyl diphosphate + H(+) [RHEA:22980]
Member: GDP-Man:Man1GlcNAc2-PP-dolichol alpha-1,3-mannosyltransferase (EC 2.4.1.132); GDP-Man:Man2GlcNAc2-PP-dolichol alpha-1,6-mannosyltransferase (EC 2.4.1.257). Genes: SPI_07264 (A0A167QFX9)
  a beta-D-Man-(1->4)-beta-D-GlcNAc-(1->4)-alpha-D-GlcNAc-diphospho-di-trans,poly-cis-dolichol + GDP-alpha-D-mannose = an alpha-D-Man-(1->3)-beta-D-Man-(1->4)-beta-D-GlcNAc-(1->4)-alpha-D-GlcNAc-diphospho-di-trans,poly-cis-dolichol + GDP + H(+) [RHEA:29515]
  an alpha-D-Man-(1->3)-beta-D-Man-(1->4)-beta-D-GlcNAc-(1->4)-alpha-D-GlcNAc-diphospho-di-trans,poly-cis-dolichol + GDP-alpha-D-mannose = an alpha-D-Man-(1->3)-[alpha-D-Man-(1->6)]-beta-D-Man-(1->4)-beta-D-GlcNAc-(1->4)-alpha-D-GlcNAc-diphospho-di-trans,poly-cis-dolichol + GDP + H(+) [RHEA:29519]
Member: GDP-Man:Man3GlcNAc2-PP-dolichol alpha-1,2-mannosyltransferase (EC 2.4.1.131). Genes: SPI_07139 (A0A167QBE5)
  an alpha-D-Man-(1->3)-[alpha-D-Man-(1->6)]-beta-D-Man-(1->4)-beta-D-GlcNAc-(1->4)-alpha-D-GlcNAc-diphospho-di-trans,poly-cis-dolichol + 2 GDP-alpha-D-mannose = an alpha-D-Man-(1->2)-alpha-D-Man-(1->2)-alpha-D-Man-(1->3)-[alpha-D-Man-(1->6)]-beta-D-Man-(1->4)-beta-D-GlcNAc-(1->4)-alpha-D-GlcNAc-diphospho-di-trans,poly-cis-dolichol + 2 GDP + 2 H(+) [RHEA:29523]
Member: dolichyl-P-Man:Man5GlcNAc2-PP-dolichol alpha-1,3-mannosyltransferase (EC 2.4.1.258). Genes: SPI_01356 (A0A162MTM3)
  an alpha-D-Man-(1->2)-alpha-D-Man-(1->2)-alpha-D-Man-(1->3)-[alpha-D-Man-(1->6)]-beta-D-Man-(1->4)-beta-D-GlcNAc-(1->4)-alpha-D-GlcNAc-diphospho-di-trans,poly-cis-dolichol + a di-trans,poly-cis-dolichyl beta-D-mannosyl phosphate = an alpha-D-Man-(1->2)-alpha-D-Man-(1->2)-alpha-D-Man-(1->3)-[alpha-D-Man-(1->3)-alpha-D-Man-(1->6)]-beta-D-Man-(1->4)-beta-D-GlcNAc-(1->4)-alpha-D-GlcNAc-diphospho-di-trans,poly-cis-dolichol + a di-trans,poly-cis-dolichyl phosphate + H(+) [RHEA:29527]
Member: dolichyl-P-Man:Man7GlcNAc2-PP-dolichol alpha-1,6-mannosyltransferase (EC 2.4.1.260). Genes: SPI_09159 (A0A167M5G4)
  an alpha-D-Man-(1->2)-alpha-D-Man-(1->2)-alpha-D-Man-(1->3)-[alpha-D-Man-(1->2)-alpha-D-Man-(1->3)-alpha-D-Man-(1->6)]-beta-D-Man-(1->4)-beta-D-GlcNAc-(1->4)-alpha-D-GlcNAc-diphospho-di-trans,poly-cis-dolichol + a di-trans,poly-cis-dolichyl beta-D-mannosyl phosphate = an alpha-D-Man-(1->2)-alpha-D-Man-(1->2)-alpha-D-Man-(1->3)-[alpha-D-Man-(1->2)-alpha-D-Man-(1->3)-[alpha-D-Man-(1->6)]-alpha-D-Man-(1->6)]-beta-D-Man-(1->4)-beta-D-GlcNAc-(1->4)-alpha-D-GlcNAc-diphospho-di-trans,poly-cis-dolichol + a di-trans,poly-cis-dolichyl phosphate + H(+) [RHEA:29535]
Member: dolichyl-P-Glc:Glc2Man9GlcNAc2-PP-dolichol alpha-1,2-glucosyltransferase (EC 2.4.1.256). Genes: SPI_01121 (A0A167YPL0)
  an alpha-D-Glc-(1->3)-alpha-D-Glc-(1->3)-alpha-D-Man-(1->2)-alpha-D-Man-(1->2)-alpha-D-Man-(1->3)-[alpha-D-Man-(1->2)-alpha-D-Man-(1->3)-[alpha-D-Man-(1->2)-alpha-D-Man-(1->6)]-alpha-D-Man-(1->6)]-beta-D-Man-(1->4)-beta-D-GlcNAc-(1->4)-alpha-D-GlcNAc-diphospho-di-trans,poly-cis-dolichol + a di-trans,poly-cis-dolichyl beta-D-glucosyl phosphate = a alpha-D-Glc-(1->2)-alpha-D-Glc-(1->3)-alpha-D-Glc-(1->3)-alpha-D-Man-(1->2)-alpha-D-Man-(1->2)-alpha-D-Man-(1->3)-[alpha-D-Man-(1->2)-alpha-D-Man-(1->3)-[alpha-D-Man-(1->2)-alpha-D-Man-(1->6)]-alpha-D-Man-(1->6)]-beta-D-Man-(1->4)-beta-D-GlcNAc-(1->4)-alpha-D-GlcNAc-diphospho-di-trans,poly-cis-dolichol + a di-trans,poly-cis-dolichyl phosphate + H(+) [RHEA:29543]
Member: dolichyl-P-Glc:Glc1Man9GlcNAc2-PP-dolichol alpha-1,3-glucosyltransferase (EC 2.4.1.265). Genes: SPI_00322 (A0A168A1E0)
  an alpha-D-Glc-(1->3)-alpha-D-Man-(1->2)-alpha-D-Man-(1->2)-alpha-D-Man-(1->3)-[alpha-D-Man-(1->2)-alpha-D-Man-(1->3)-[alpha-D-Man-(1->2)-alpha-D-Man-(1->6)]-alpha-D-Man-(1->6)]-beta-D-Man-(1->4)-beta-D-GlcNAc-(1->4)-alpha-D-GlcNAc-diphospho-di-trans,poly-cis-dolichol + a di-trans,poly-cis-dolichyl beta-D-glucosyl phosphate = an alpha-D-Glc-(1->3)-alpha-D-Glc-(1->3)-alpha-D-Man-(1->2)-alpha-D-Man-(1->2)-alpha-D-Man-(1->3)-[alpha-D-Man-(1->2)-alpha-D-Man-(1->3)-[alpha-D-Man-(1->2)-alpha-D-Man-(1->6)]-alpha-D-Man-(1->6)]-beta-D-Man-(1->4)-beta-D-GlcNAc-(1->4)-alpha-D-GlcNAc-diphospho-di-trans,poly-cis-dolichol + a di-trans,poly-cis-dolichyl phosphate + H(+) [RHEA:31307]
Member: ditrans,polycis-polyprenyl diphosphate synthase [(2E,6E)-farnesyl diphosphate specific] (EC 2.5.1.87). Genes: SPI_03095 (A0A167X2E5)
  n isopentenyl diphosphate + (2E,6E)-farnesyl diphosphate = a di-trans,poly-cis-polyprenyl diphosphate + n diphosphate [RHEA:53008]
Member: dolichyl-phosphate-mannose--protein mannosyltransferase (EC 2.4.1.109). Genes: SPI_08635 (A0A167MUC5), SPI_00086 (A0A167ZTJ3)
  a di-trans,poly-cis-dolichyl beta-D-mannosyl phosphate + L-threonyl-[protein] = 3-O-(alpha-D-mannosyl)-L-threonyl-[protein] + a di-trans,poly-cis-dolichyl phosphate + H(+) [RHEA:53396]
  a di-trans,poly-cis-dolichyl beta-D-mannosyl phosphate + L-seryl-[protein] = 3-O-(alpha-D-mannosyl)-L-seryl-[protein] + a di-trans,poly-cis-dolichyl phosphate + H(+) [RHEA:17377]
Member: mannosyl-oligosaccharide 1,2-alpha-mannosidase (EC 3.2.1.113). Genes: SPI_02869 (A0A162J615), SPI_06213 (A0A167RWJ6)
  N(4)-(alpha-D-Man-(1->2)-alpha-D-Man-(1->2)-alpha-D-Man-(1->3)-[alpha-D-Man-(1->2)-alpha-D-Man-(1->3)-[alpha-D-Man-(1->2)-alpha-D-Man-(1->6)]-alpha-D-Man-(1->6)]-beta-D-Man-(1->4)-beta-D-GlcNAc-(1->4)-beta-D-GlcNAc)-L-asparaginyl-[protein] (N-glucan mannose isomer 9A1,2,3B1,2,3) + 4 H2O = N(4)-(alpha-D-Man-(1->3)-[alpha-D-Man-(1->3)-[alpha-D-Man-(1->6)]-alpha-D-Man-(1->6)]-beta-D-Man-(1->4)-beta-D-GlcNAc-(1->4)-beta-D-GlcNAc)-L-asparaginyl-[protein] (N-glucan mannose isomer 5A1,2) + 4 beta-D-mannose [RHEA:56008]
  N(4)-(alpha-D-Man-(1->2)-alpha-D-Man-(1->2)-alpha-D-Man-(1->3)-[alpha-D-Man-(1->3)-[alpha-D-Man-(1->2)-alpha-D-Man-(1->6)]-alpha-D-Man-(1->6)]-beta-D-Man-(1->4)-beta-D-GlcNAc-(1->4)-beta-D-GlcNAc)-L-asparaginyl-[protein] (N-glucan mannose isomer 8A1,2,3B1,3) + 3 H2O = N(4)-(alpha-D-Man-(1->3)-[alpha-D-Man-(1->3)-[alpha-D-Man-(1->6)]-alpha-D-Man-(1->6)]-beta-D-Man-(1->4)-beta-D-GlcNAc-(1->4)-beta-D-GlcNAc)-L-asparaginyl-[protein] (N-glucan mannose isomer 5A1,2) + 3 beta-D-mannose [RHEA:56028]
Member: polyprenal reductase (EC 1.3.1.94). Genes: SPI_06741 (A0A167QQM3)
  a di-trans,poly-cis-dolichal + NADP(+) = a di-trans,poly-cis-polyprenal + NADPH + H(+) [RHEA:80727]
Other members. Genes: SPI_08945 (A0A167MGJ8), SPI_06519 (A0A167RBP3), SPI_06620 (A0A167RFP7), SPI_04479 (A0A167UIU6), SPI_04164 (A0A167VHK4), SPI_04216 (A0A167VJ13), SPI_04280 (A0A167VL03), SPI_03904 (A0A167WFY2), SPI_03241 (A0A167X6J6), SPI_03306 (A0A167X8K9), SPI_03322 (A0A167X917), SPI_01114 (A0A167YPC6)
